# Predicted complex CKAP2-DDX41-JMJD6-PHRF1 and others
Organism: Homo sapiens
Complex Portal accession: CPX-21802

Components:
- RBM25 (RNA-binding protein 25, UniProt P49756)
- SFSWAP (Splicing factor, suppressor of white-apricot homolog, UniProt Q12872)
- PRPF38B (Pre-mRNA-splicing factor 38B, UniProt Q5VTL8)
- JMJD6 (Bifunctional arginine demethylase and lysyl-hydroxylase JMJD6, UniProt Q6NYC1)
- PRPF38A (Pre-mRNA-splicing factor 38A, UniProt Q8NAV1)
- CKAP2 (Cytoskeleton-associated protein 2, UniProt Q8WWK9)
- PHRF1 (PHD and RING finger domain-containing protein 1, UniProt Q9P1Y6)
- PUF60 (Poly(U)-binding-splicing factor PUF60, UniProt Q9UHX1)
- DDX41 (Probable ATP-dependent RNA helicase DDX41, UniProt Q9UJV9)
- TPX2 (Targeting protein for Xklp2, UniProt Q9ULW0)

hu.MAP: huMAP3_13567.1
Evidence: machine learning method evidence used in automatic assertion (ECO:0008004)